Organism: Homo sapiens
Category: Metabolite Pathway / Metabolic

Description
Pentadeca-3,6,9-trienedioylcarnitine is an acylcarnitine. The general role of acylcarnitines is to transport acyl-groups, organic acids and fatty acids, from the cytoplasm into the mitochondria so that they can be broken down to produce energy. As part of this process, pentadeca-3,6,9-trienedioic acid is first transported into the cell via the long-chain fatty acid transport protein 1 (FATP1). Once inside the cell it undergoes a reaction to form an acyl-CoA derivative called pentadeca-3,6,9-trienedioyl-CoA. This reaction is facilitated by the long-chain fatty-acid CoA ligase 1 protein, which adds a CoA moiety to appropriate acyl groups. Many acyl-CoA groups will then further react with other zwitterionic compounds such as carnitine (to form acylcarnitines) and amino acids (to form acyl amides). The carnitine needed to form acylcarnitines inside the cell is transported into the cell by the organic cation/carnitine transporter 2. In forming an acylcarnitine derivative, pentadeca-3,6,9-trienedioyl-CoA reacts with L-carnitine to form pentadeca-3,6,9-trienedioylcarnitine. This reaction is catalyzed by carnitine O-palmitoyltransferase. This enzyme resides in the mitochondrial outer membrane. While this reaction takes place, the pentadeca-3,6,9-trienedioylcarnitine is moved into the mitochondrial intermembrane space. Following the reaction, the newly synthesized acylcarnitine is transported into the mitochondrial matrix by a mitochondrial carnitine/acylcarnitine carrier protein found in the mitochondrial inner membrane. Once in the matrix, pentadeca-3,6,9-trienedioylcarnitine can react with the carnitine O-palmitoyltransferase 2 enzyme found in the mitochondrial inner membrane to once again form pentadeca-3,6,9-trienedioyl-CoA and L-carnitine. Pentadeca-3,6,9-trienedioyl-CoA then enters into the mitochondrial beta-oxidation pathway to form aceytl-CoA. Acetyl-CoA can go on to enter the TCA cycle, or it can react with L-carnitine to form L-acetylcarnitine in a reaction catalyzed by Carnitine O-acetyltransferase. This reaction can occur in both directions, and L-acetylcarnitine and CoA can react to form acetyl-CoA and L-carnitine in certain circumstances. Finally, acetyl-CoA in the cytosol can be catalyzed by acetyl-CoA carboxylase 1 to form malonyl-CoA, which inhibits the action of carnitine O-palmitoyltransferase 1, thereby preventing pentadeca-3,6,9-trienedioylcarnitine from forming and thereby preventing it from being transported into the mitochondria.

Proteins
Carnitine O-palmitoyltransferase 1, liver isoform (CPT1A, P50416); Long-chain fatty acid transport protein 1 (SLC27A1, Q6PCB7); Mitochondrial carnitine/acylcarnitine carrier protein (SLC25A20, O43772); Long-chain-fatty-acid--CoA ligase 1 (ACSL1, P33121); Acetyl-CoA carboxylase 1 (ACACA, Q13085); Malonyl-CoA decarboxylase, mitochondrial (MLYCD, O95822); Carnitine O-palmitoyltransferase 2, mitochondrial (CPT2, P23786); Carnitine O-acetyltransferase (CRAT, P43155); Transporter

Genes in the diagram
SLC22A5

Compounds and other labels in the diagram
Acetyl-CoA; Adenosine monophosphate; Adenosine triphosphate; Biotin; Carbon dioxide; Coenzyme A; Fatty Acids; L-Acetylcarnitine; L-Carnitine; Magnesium; Malonyl-CoA; Manganese; Pyrophosphate

Reactions among these elements
1. Malonyl-CoA => Acetyl-CoA + Carbon dioxide; catalyst: Malonyl-CoA decarboxylase, mitochondrial (MLYCD)
2. Acetyl-CoA + L-Carnitine <=> L-Acetylcarnitine + Coenzyme A; catalyst: Carnitine O-acetyltransferase (CRAT)
3. L-Acetylcarnitine + L-Carnitine => Acetyl-CoA + Coenzyme A; catalyst: Carnitine O-acetyltransferase (CRAT)
4. Acetyl-CoA => Malonyl-CoA; catalyst: Acetyl-CoA carboxylase 1 (ACACA)

References
PMID 1607358, PMID 8584017, PMID 14702039, PMID 12189492, PMID 7892212

Pathway: Acylcarnitine Pentadeca-3,6,9-trienedioylcarnitine (SMP0124242, PW125698)